A KEGG organism pathway
Organism: Methyloceanibacter caenitepidi (Prokaryotes > Bacteria > Alphaproteobacteria > Methyloceanibacter)
Genes are placed on KEGG's reference pathway by orthology. The organism may not use every step.
Only part of this genome's gene assignments is listed here.

[Genes]
- GL4_2820: flagellar protein FliJ [K02413]
- GL4_3024: flagellar motor rotation protein MotB [K02557]
- GL4_1522: RNA polymerase sigma factor RpoD [K03086]
- GL4_0539: RNA polymerase sigma-54 factor RpoN [K03092]

Name of this pathway: Flagellar assembly - Methyloceanibacter caenitepidi
KEGG pathway mcg02040
Class: Cellular Processes > Cell motility
